Tetrahydrofolate biosynthesis in Sporolactobacillus nakayamae

Class: Cofactor biosynthesis. Proteins placed by automatic annotation (unreviewed entries).

Sub-pathway: 2-amino-4-hydroxy-6-hydroxymethyl-7,8-dihydropteridine diphosphate from 7,8-dihydroneopterin triphosphate
Step 4 of 4: 2-amino-4-hydroxy-6-hydroxymethyldihydropteridine diphosphokinase (EC 2.7.6.3); dihydroneopterin aldolase (EC 4.1.2.25). Genes: SAMN02982927_02750 (A0A1I2UQ29)
  6-hydroxymethyl-7,8-dihydropterin + ATP = (7,8-dihydropterin-6-yl)methyl diphosphate + AMP + H(+) [RHEA:11412]
  7,8-dihydroneopterin = 6-hydroxymethyl-7,8-dihydropterin + glycolaldehyde [RHEA:10540]

Sub-pathway: 7,8-dihydrofolate from 2-amino-4-hydroxy-6-hydroxymethyl-7,8-dihydropteridine diphosphate and 4-aminobenzoate
Step 1 of 2: dihydropteroate synthase (EC 2.5.1.15). Genes: SAMN02982927_02749 (A0A1I2UKU8)
  (7,8-dihydropterin-6-yl)methyl diphosphate + 4-aminobenzoate = 7,8-dihydropteroate + diphosphate [RHEA:19949]

Sub-pathway: 5,6,7,8-tetrahydrofolate from 7,8-dihydrofolate
Step 1 of 1: dihydrofolate reductase (EC 1.5.1.3). Genes: SAMN02982927_00280 (A0A1I2NAN0)
  (6S)-5,6,7,8-tetrahydrofolate + NADP(+) = 7,8-dihydrofolate + NADPH + H(+) [RHEA:15009]
